RNA biosynthesis > RNA polymerase I-dependent transcription > TFIf basal transcription factor heterodimer > large subunit NRPA13
Lotus japonicus, MapMan bin assignment (MapMan store resource 543)

Identifier: 15.2.5.2
Parent bin: RNA biosynthesis > RNA polymerase I-dependent transcription > TFIf basal transcription factor heterodimer

Genes assigned to this bin (2):
- lotjagi6g1v0236100
- lotjagi6g1v0236200_lc
